Torsades de Pointes
Mus musculus, Rat Genome Database disease ontology annotations

A malignant form of polymorphic ventricular tachycardia that is characterized by HEART RATE between 200 and 250 beats per minute, and QRS complexes with changing amplitude and twisting of the points. The term also describes the syndrome of tachycardia with prolonged ventricular repolarization, long QT intervals exceeding 500 milliseconds or BRADYCARDIA. Torsades de pointes may be self-limited or may progress to VENTRICULAR FIBRILLATION.

Identifier: DOID:9005444
Synonyms: Torsade de Pointes
Parent terms: is a Ventricular Tachycardia
Evidence codes: ISO sequence orthology

Genes annotated directly (9):
- Ank2 (ankyrin 2, brain): ISO from ClinVar PMID:17161064
- Col11a1 (collagen, type XI, alpha 1): ISO from ClinVar PMID:25741868
- Fbn1 (fibrillin 1): ISO from ClinVar PMID:17657824
- Kcne1 (potassium voltage-gated channel, Isk-related subfamily, member 1): ISO PMID:22100668
- Kcnh2 (potassium voltage-gated channel, subfamily H (eag-related), member 2): ISO from CTD PMID:15043509
- Kcnq1 (potassium voltage-gated channel, subfamily Q, member 1): ISO from ClinVar PMID:17161064
- Ryr2 (ryanodine receptor 2, cardiac): ISO from ClinVar PMID:11159936
- Scn5a (sodium channel, voltage-gated, type V, alpha): ISO from CTD PMID:12208804; ISO from ClinVar PMID:17161064
- Tango2 (transport and golgi organization 2): ISO from ClinVar PMID:25741868
